Entner-Doudoroff pathway in Casimicrobium huifangae SJ-1

Genome GCF_009746125.1 (Betaproteobacteria); 1 of 1 orthologous groups present.

- Eda, 2-keto-3-deoxy-6-phosphogluconate aldolase (COG0800; EC 4.1.2.14): FKL89_RS04565 (WP_156861652.1, 212 aa)
  2-dehydro-3-deoxy-6-phospho-D-gluconate = D-glyceraldehyde 3-phosphate + pyruvate
